# Protein translocation > nucleus > nucleocytoplasmic transport > cargo receptor activities > import karyopherin (IMB1)

Organism: Triticum turgidum
Source: MapMan bin assignment (PLAZA 5.0)

Genes assigned to this bin (13):
TRITD1Av1G021430, TRITD1Av1G142900, TRITD1Bv1G024500, TRITD1Bv1G135530, TRITD4Av1G054140, TRITD5Av1G040270, TRITD5Av1G043640, TRITD5Bv1G013910, TRITD5Bv1G020860, TRITD5Bv1G040490, TRITD5Bv1G040710, TRITD5Bv1G252630, TRITD7Bv1G126880

Identifier: 23.5.1.2.2
Parent bin: Protein translocation > nucleus > nucleocytoplasmic transport > cargo receptor activities
